Phospholipid biosynthesis in Tardiphaga robiniae 581

Genome GCF_014189415.1 (Alphaproteobacteria); 5 of 8 orthologous groups present.

- PlsC, 1-acyl-sn-glycerol-3-phosphate acyltransferase (COG0204; EC 2.3.1.51): HB776_RS20575 (WP_120287238.1, 257 aa), HB776_RS30150 (WP_184513858.1, 284 aa)
- CdsA, CDP-diglyceride synthetase (COG0575; EC 2.7.7.41): HB776_RS06550 (WP_244628623.1, 236 aa)
- Cls, Phosphatidylserine/phosphatidylglycerophosphate/cardiolipin synthase (COG1502; EC 2.7.8.8): HB776_RS13550 (WP_184518418.1, 667 aa), HB776_RS26760 (WP_184513083.1, 319 aa)
- Psd, Phosphatidylserine decarboxylase (COG0688; EC 4.1.1.65): HB776_RS05040 (WP_068730577.1, 232 aa)
- PgsA, Phosphatidylglycerophosphate synthase (COG0558; EC 2.7.8.5): HB776_RS10085 (WP_068731090.1, 184 aa), HB776_RS29875 (WP_089261825.1, 203 aa)
Not found in this genome: PlsB (COG2937), PgpA (COG1267), PgpB (COG0671)
